DTTP biosynthesis in Lishizhenia tianjinensis

Class: Pyrimidine metabolism. Proteins placed by automatic annotation (unreviewed entries).

Member: thymidylate synthase (EC 2.1.1.45). Genes: thyA (SAMN05216474_2953, A0A1I7BNX3)
  dUMP + (6R)-5,10-methylene-5,6,7,8-tetrahydrofolate = 7,8-dihydrofolate + dTMP [RHEA:12104]
